EMBL GEMs Lactobacillus harbinensis DSM 16991: Transport
Organism: Lactobacillus harbinensis DSM 16991
82 reactions and 83 genes.
The model file names no subsystems; reactions are grouped by the subsystem or pathway that their identifiers have in BiGG, VMH, KEGG or MetaCyc, so a group may be only a fragment of its pathway.

1. 2  hydroxymethyl phenol transport inout via proton symport
   H+ [extracellular space] + 2 Hydroxymethyl phenol [extracellular space] <-> H+ [cytosol] + 2 Hydroxymethyl phenol [cytosol]

2. 3  AMP transport inout via proton symport
   3'-AMP [extracellular space] + H+ [extracellular space] <-> H+ [cytosol] + 3'-AMP [cytosol]

3. 3  CMP transport in via proton symport
   3'-cmp [extracellular space] + H+ [extracellular space] <-> H+ [cytosol] + 3'-cmp [cytosol]

4. Guanosine 3  phsophate transport inout via proton symport
   3'-GMP [extracellular space] + H+ [extracellular space] <-> H+ [cytosol] + 3'-GMP [cytosol]

5. 3  UMP transport in via proton symport
   3'-UMP [extracellular space] + H+ [extracellular space] <-> H+ [cytosol] + 3'-UMP [cytosol]

6. L arabinitol transport via passive diffusion
   L Arabinitol [extracellular space] <-> L Arabinitol [cytosol]

7. Agmatine/putrescine antiporter (periplasm)
   Putrescine [cytosol] + Agmatine [periplasm] <-> Agmatine [cytosol] + Putrescine [periplasm]
   Genes: FMM01_RS11705

8. L-arabinose transport via ABC system, EC 3.6.3.17
   ATP [cytosol] + H2O [cytosol] + L-Arabinose [extracellular space] -> ADP [cytosol] + L-Arabinose [cytosol] + H+ [cytosol] + Phosphate [cytosol]
   Genes: WP_035439833.1 or (WP_027827618.1 and WP_027827620.1 and WP_081674556.1)

9. L-arabinose transport via proton symport
   L-Arabinose [extracellular space] + H+ [extracellular space] <-> L-Arabinose [cytosol] + H+ [cytosol]
   Genes: WP_027828946.1

10. Arbutin transport via PEPPyr PTS
   Phosphoenolpyruvate [cytosol] + Arbutin [extracellular space] -> Arbutin 6-phosphate [cytosol] + Pyruvate [cytosol]
   Genes: FMM01_RS01135 and ptsP and WP_027829354.1

11. L asparagine reversible transport via proton symport
   L-Asparagine [extracellular space] + H+ [extracellular space] <-> L-Asparagine [cytosol] + H+ [cytosol]

12. Calcium efflux  via ABC system, EC 3.6.3, 3.6.3.8
   ATP [cytosol] + Calcium [cytosol] + H2O [cytosol] -> ADP [cytosol] + H+ [cytosol] + Phosphate [cytosol] + Calcium [extracellular space]
   Genes: WP_051225393.1

13. Cadmium transport out via ABC system, EC 3.6.3.46
   ATP [cytosol] + Cadmium [cytosol] + H2O [cytosol] -> ADP [cytosol] + H+ [cytosol] + Phosphate [cytosol] + Cadmium [extracellular space]
   Genes: WP_081674912.1

14. Cadminum transport out via antiport
   Cadmium [cytosol] + H+ [extracellular space] + Potassium [extracellular space] -> H+ [cytosol] + Potassium [cytosol] + Cadmium [extracellular space]
   Genes: FMM01_RS08075

15. Cellobiose transport via PEP:Pyr PTS
   Phosphoenolpyruvate [cytosol] + Cellobiose [extracellular space] -> Pyruvate [periplasm] + 6pgg c [cytosol]
   Genes: FMM01_RS02325

16. Choline transport via ABC system
   ATP [cytosol] + H2O [cytosol] + Choline [extracellular space] -> ADP [cytosol] + Choline [cytosol] + H+ [cytosol] + Phosphate [cytosol]
   Genes: (FMM01_RS14995 and WP_027828891.1) or (FMM01_RS07085 and WP_027827785.1 and FMM01_RS07075 and WP_081674616.1)

17. Choline sulfate transport in via ABC system
   ATP [cytosol] + H2O [cytosol] + Choline sulfate [extracellular space] -> ADP [cytosol] + H+ [cytosol] + Phosphate [cytosol] + Choline sulfate [cytosol]
   Genes: FMM01_RS07085 and WP_027827785.1 and FMM01_RS07075 and WP_081674616.1

18. Cobalt transport via ABC system
   ATP [cytosol] + H2O [cytosol] + Co2+ [extracellular space] -> ADP [cytosol] + Co2+ [cytosol] + H+ [cytosol] + Phosphate [cytosol]
   Genes: WP_027829072.1 and WP_027829073.1 and WP_027829074.1

19. COAt
   CoA [extracellular space] <-> CoA [cytosol]

20. L-carnitine transport via ABC system
   ATP [cytosol] + H2O [cytosol] + L-Carnitine [extracellular space] -> ADP [cytosol] + L-Carnitine [cytosol] + H+ [cytosol] + Phosphate [cytosol]
   Genes: (FMM01_RS14995 and WP_027828891.1) or (FMM01_RS07085 and WP_027827785.1 and FMM01_RS07075 and WP_081674616.1)

21. Copper export via ATPase, EC 3.6.3.4
   ATP [cytosol] + Cu2+ [cytosol] + H2O [cytosol] -> ADP [cytosol] + H+ [cytosol] + Phosphate [cytosol] + Cu2+ [extracellular space]
   Genes: WP_027827570.1 or FMM01_RS05840 or WP_035440283.1

22. Diacetyl transport out via proton antiport
   H+ [extracellular space] + Diacetyl [cytosol] -> H+ [cytosol] + Diacetyl [extracellular space]

23. D-alanine transport via proton symport
   D-Alanine [extracellular space] + H+ [extracellular space] <-> D-Alanine [cytosol] + H+ [cytosol]
   Genes: WP_027828769.1

24. Dodecanoate transport via proton symport
   Dodecanoate (n-C12:0) [periplasm] + H+ [periplasm] -> Dodecanoate (n-C12:0) [cytosol] + H+ [cytosol]

25. Dextrin transport in via proton symport
   H+ [extracellular space] + Dextrin [extracellular space] -> H+ [cytosol] + Dextrin [cytosol]

26. Dipeptide transport via ABC system  cgly
   ATP [cytosol] + H2O [cytosol] + Cys-Gly [extracellular space] -> ADP [cytosol] + Cys-Gly [cytosol] + H+ [cytosol] + Phosphate [cytosol]
   Genes: opp3b and FMM01_RS13770 and WP_027827940.1 and WP_027828424.1

27. D-serine transport via proton symport
   H+ [extracellular space] + D-Serine [extracellular space] <-> H+ [cytosol] + D-Serine [cytosol]
   Genes: WP_027828769.1

28. Iron (II) transport via ABC system
   ATP [cytosol] + H2O [cytosol] + Fe2+ [extracellular space] -> ADP [cytosol] + Fe2+ [cytosol] + H+ [cytosol] + Phosphate [cytosol]
   Genes: ychF or (WP_027828532.1 and WP_081674860.1)

29. Iron (III) transport via ABC system, EC 3.6.3.30
   ATP [cytosol] + H2O [cytosol] + Fe3+ [extracellular space] -> ADP [cytosol] + Fe3+ [cytosol] + H+ [cytosol] + Phosphate [cytosol]
   Genes: WP_027828532.1 and WP_081674860.1

30. Folate transport via proton simport
   H+ [extracellular space] + Folate [extracellular space] <-> H+ [cytosol] + Folate [cytosol]

31. D-fructose transport via PEP:Pyr PTS
   Phosphoenolpyruvate [cytosol] + D-Fructose [extracellular space] -> D-Fructose 1-phosphate [cytosol] + Pyruvate [cytosol]
   Genes: WP_027828156.1 or (FMM01_RS01135 and ptsP and WP_027828156.1)

32. Galactitol transport via PEP:Pyr PTS
   Phosphoenolpyruvate [cytosol] + Galactitol [extracellular space] -> Galactitol 1-phosphate [cytosol] + Pyruvate [cytosol]
   Genes: FMM01_RS08115 and WP_027829683.1 and FMM01_RS08130

33. Gamma butyrobetaine transport in via ABC system
   ATP [cytosol] + H2O [cytosol] + Gamma-butyrobetaine [extracellular space] -> ADP [cytosol] + Gamma-butyrobetaine [cytosol] + H+ [cytosol] + Phosphate [cytosol]
   Genes: FMM01_RS07085 and WP_027827785.1 and FMM01_RS07075 and WP_081674616.1

34. D gluconate transport via proton symport
   H+ [extracellular space] + D Gluconate [extracellular space] -> H+ [cytosol] + D Gluconate [cytosol]
   Genes: WP_027829288.1

35. D-gluconate transport via proton symport, reversible
   D-Gluconate [extracellular space] + H+ [extracellular space] <-> D-Gluconate [cytosol] + H+ [cytosol]
   Genes: WP_027829288.1

36. L-glutamine transport via ABC system, EC 3.6.3.21
   ATP [cytosol] + H2O [cytosol] + L-Glutamine [extracellular space] -> ADP [cytosol] + L-Glutamine [cytosol] + H+ [cytosol] + Phosphate [cytosol]
   Genes: FMM01_RS07040 and WP_027827795.1 and FMM01_RS07030 and WP_027827797.1

37. L-glutamate transport via ABC system, EC 3.6.3.21
   ATP [cytosol] + H2O [cytosol] + L-Glutamate [extracellular space] -> ADP [cytosol] + L-Glutamate [cytosol] + H+ [cytosol] + Phosphate [cytosol]
   Genes: WP_027827363.1 and WP_035439589.1

38. Glucan transport via ATP transporter
   ATP [cytosol] + H2O [cytosol] + Beta-1,3/1,4-glucan (Barley, n=6, Glc beta1->3,4 Glc) [extracellular space] -> ADP [cytosol] + H+ [cytosol] + Phosphate [cytosol] + Beta-1,3/1,4-glucan (Barley, n=6, Glc beta1->3,4 Glc) [cytosol]

39. Glucan transport via ATP transporter
   ATP [cytosol] + H2O [cytosol] + Beta-1,3/1,4-glucan (Barley, n=4, Glc beta1->3,4 Glc) [extracellular space] -> ADP [cytosol] + H+ [cytosol] + Phosphate [cytosol] + Beta-1,3/1,4-glucan (Barley, n=4, Glc beta1->3,4 Glc) [cytosol]

40. Glycine betaine transport via ABC system
   ATP [cytosol] + H2O [cytosol] + Glycine betaine [extracellular space] -> ADP [cytosol] + Glycine betaine [cytosol] + H+ [cytosol] + Phosphate [cytosol]
   Genes: (FMM01_RS14995 and WP_027828891.1) or (FMM01_RS07085 and WP_027827785.1 and FMM01_RS07075 and WP_081674616.1)

41. Glycine betaine transport via proton symport, reversible
   Glycine betaine [extracellular space] + H+ [extracellular space] <-> Glycine betaine [cytosol] + H+ [cytosol]

42. Sn-Glycerol 3-phosphate transport via ABC system, EC 3.6.3.20
   ATP [cytosol] + H2O [cytosol] + Glycerol 3-phosphate [extracellular space] -> ADP [cytosol] + Glycerol 3-phosphate [cytosol] + H+ [cytosol] + Phosphate [cytosol]
   Genes: (WP_027827496.1 and WP_027829082.1 and WP_027829579.1) or (WP_027827623.1 and FMM01_RS06300 and WP_027828211.1 and WP_027829089.1)

43. Glycerol transport via uniport (facilitated diffusion)
   Glycerol [extracellular space] -> Glycerol [cytosol]
   Genes: FMM01_RS11985

44. Hexadecanoate transport via proton symport
   H+ [periplasm] + Hexadecanoate (n-C16:0) [periplasm] -> H+ [cytosol] + Hexadecanoate (n-C16:0) [cytosol]

45. Mercury transport
   Hg2+ [extracellular space] <-> Hg2+ [cytosol]
   Genes: FMM01_RS05840

46. L-histidine transport via ABC system, EC 3.6.3.21
   ATP [cytosol] + H2O [cytosol] + L-Histidine [extracellular space] -> ADP [cytosol] + H+ [cytosol] + L-Histidine [cytosol] + Phosphate [cytosol]

47. Hydroquinone transport inout via proton symport
   H+ [extracellular space] + Hydroquinone [extracellular space] <-> H+ [cytosol] + Hydroquinone [cytosol]

48. L isoleucine reversible transport via proton symport
   H+ [extracellular space] + L-Isoleucine [extracellular space] <-> H+ [cytosol] + L-Isoleucine [cytosol]
   Genes: WP_027828516.1

49. Inositol transport in via proton symport
   H+ [extracellular space] + Myo-Inositol [extracellular space] <-> H+ [cytosol] + Myo-Inositol [cytosol]
   Genes: WP_051225132.1

50. Potassium transport via uniport (facilitated diffusion)
   Potassium [extracellular space] -> Potassium [cytosol]
   Genes: WP_027829398.1

51. L leucine reversible transport via proton symport
   H+ [extracellular space] + L-Leucine [extracellular space] <-> H+ [cytosol] + L-Leucine [cytosol]
   Genes: WP_027828516.1

52. Laminoribiose transport via ABC-transporter
   ATP [cytosol] + H2O [cytosol] + Laminaribiose [extracellular space] -> ADP [cytosol] + H+ [cytosol] + Phosphate [cytosol] + Laminaribiose [cytosol]

53. Maltose transport via ABC system, EC 3.6.3.19
   ATP [cytosol] + H2O [cytosol] + Maltose [extracellular space] -> ADP [cytosol] + H+ [cytosol] + Maltose [cytosol] + Phosphate [cytosol]
   Genes: (WP_027827495.1 and WP_027827845.1 and FMM01_RS11435) or (WP_027827888.1 and WP_035439912.1 and WP_051225148.1) or (WP_027828211.1 and WP_027828212.1 and WP_035439958.1) or (WP_027827623.1 and FMM01_RS06300 and WP_027828211.1 and WP_027829089.1)

54. MALTHPabc
   ATP [cytosol] + H2O [cytosol] + Maltoheptaose [extracellular space] -> ADP [cytosol] + H+ [cytosol] + Maltoheptaose [cytosol] + Phosphate [cytosol]

55. Magnesium transport via ABC system, EC 3.6.3.2
   ATP [cytosol] + H2O [cytosol] + Magnesium [extracellular space] -> ADP [cytosol] + H+ [cytosol] + Magnesium [cytosol] + Phosphate [cytosol]
   Genes: WP_027827549.1

56. Manganese transport via ABC system, EC 3.6.3.35
   ATP [cytosol] + H2O [cytosol] + Mn2+ [extracellular space] -> ADP [cytosol] + H+ [cytosol] + Mn2+ [cytosol] + Phosphate [cytosol]
   Genes: WP_027828335.1 and FMM01_RS14205 and WP_081674891.1

57. Manganese transport in via proton symport
   H+ [extracellular space] + Mn2+ [extracellular space] -> H+ [cytosol] + Mn2+ [cytosol]
   Genes: WP_051225246.1

58. Sodium proton antiporter (H:NA is 2)
   Sodium [cytosol] + 2 H+ [extracellular space] -> 2 H+ [cytosol] + Sodium [extracellular space]
   Genes: WP_027828305.1

59. Octadecanoate transport via proton symport
   H+ [periplasm] + Octadecanoate (n-C18:0) [periplasm] -> H+ [cytosol] + Octadecanoate (n-C18:0) [cytosol]

60. Octadecenoate transport via proton symport
   H+ [periplasm] + Octadecenoate (n-C18:1) [periplasm] -> H+ [cytosol] + Octadecenoate (n-C18:1) [cytosol]

61. Pdima translocase
   Phthiocerol dimycocerosate A (Mtb) [cytosol] -> Phthiocerol dimycocerosate A (Mtb) [extracellular space]

62. L phenylalanine reversible transport via proton symport
   H+ [extracellular space] + L-Phenylalanine [extracellular space] <-> H+ [cytosol] + L-Phenylalanine [cytosol]

63. Phosphate transport via ABC system, EC 3.6.3.27
   ATP [cytosol] + H2O [cytosol] + Phosphate [extracellular space] -> ADP [cytosol] + H+ [cytosol] + 2 Phosphate [cytosol]
   Genes: pstB or (pstA and pstC and WP_027828976.1 and pstB)

64. L-proline transport via ABC system
   ATP [cytosol] + H2O [cytosol] + L-Proline [extracellular space] -> ADP [cytosol] + H+ [cytosol] + Phosphate [cytosol] + L-Proline [cytosol]
   Genes: FMM01_RS14995 and WP_027828891.1

65. O Phospho L serine transport in via proton symport
   H+ [extracellular space] + O-Phospho-L-serine [extracellular space] <-> H+ [cytosol] + O-Phospho-L-serine [cytosol]

66. Raffinose transport in via proton symport
   H+ [extracellular space] + Raffinose [extracellular space] -> H+ [cytosol] + Raffinose [cytosol]

67. Riboflavin transport in via proton symport
   H+ [extracellular space] + Riboflavin [extracellular space] -> H+ [cytosol] + Riboflavin [cytosol]
   Genes: WP_027827385.1

68. Salicin transport via PEP:Pyr PTS
   Phosphoenolpyruvate [cytosol] + Salicin [extracellular space] -> Pyruvate [cytosol] + Salicin 6-phosphate [cytosol]
   Genes: FMM01_RS01135 and ptsP and WP_027829354.1

69. L serine reversible transport via proton symport
   H+ [extracellular space] + L-Serine [extracellular space] <-> H+ [cytosol] + L-Serine [cytosol]
   Genes: WP_027828769.1

70. SKMt2
   H+ [extracellular space] + Shikimate [extracellular space] <-> H+ [cytosol] + Shikimate [cytosol]

71. Spermidine transport via ABC system, EC 3.6.3.31
   ATP [cytosol] + H2O [cytosol] + Spermidine [extracellular space] -> ADP [cytosol] + H+ [cytosol] + Phosphate [cytosol] + Spermidine [cytosol]
   Genes: FMM01_RS01710 and WP_027827481.1 and FMM01_RS01695 and WP_051225101.1

72. Sulfur diffusion
   Sulfur [extracellular space] <-> Sulfur [cytosol]
   Genes: none (spontaneous)

73. Sucrose transport via PEP:Pyr PTS
   Phosphoenolpyruvate [cytosol] + Sucrose [extracellular space] -> Pyruvate [cytosol] + Sucrose 6-phosphate [cytosol]
   Genes: WP_027827610.1 or (FMM01_RS01135 and ptsP and WP_081674795.1)

74. Sulfoacetate transport via ABC system
   ATP [cytosol] + H2O [cytosol] + Sulfoacetate [extracellular space] -> ADP [cytosol] + H+ [cytosol] + Phosphate [cytosol] + Sulfoacetate [cytosol]

75. Sulfate transport via ABC system, EC 3.6.3.25
   ATP [cytosol] + H2O [cytosol] + Sulfate [extracellular space] -> ADP [cytosol] + H+ [cytosol] + Phosphate [cytosol] + Sulfate [cytosol]
   Genes: WP_027827877.1

76. Tetradecanoate transport via proton symport
   H+ [periplasm] + Tetradecanoate (n-C14:0) [periplasm] -> H+ [cytosol] + Tetradecanoate (n-C14:0) [cytosol]

77. Uracil transport in via proton symport
   H+ [extracellular space] + Uracil [extracellular space] -> H+ [cytosol] + Uracil [cytosol]
   Genes: FMM01_RS04365

78. Urate permease
   H+ [extracellular space] + Urate [extracellular space] <-> H+ [cytosol] + Urate [cytosol]
   Genes: WP_027828907.1

79. L valine reversible transport via proton symport
   H+ [extracellular space] + L-Valine [extracellular space] <-> H+ [cytosol] + L-Valine [cytosol]
   Genes: WP_027828516.1

80. Xanthine transport in via proton symport
   H+ [extracellular space] + Xanthine [extracellular space] -> H+ [cytosol] + Xanthine [cytosol]
   Genes: WP_027828907.1

81. Zinc transport out via antiport
   Zinc [cytosol] + H+ [extracellular space] + Potassium [extracellular space] -> H+ [cytosol] + Potassium [cytosol] + Zinc [extracellular space]
   Genes: FMM01_RS08075

82. Zinc transport via ABC system, EC 3.6.3.5
   ATP [cytosol] + H2O [cytosol] + Zinc [extracellular space] -> ADP [cytosol] + H+ [cytosol] + Phosphate [cytosol] + Zinc [cytosol]
   Genes: WP_027828335.1 and FMM01_RS14205 and WP_081674891.1